IMP biosynthesis via salvage pathway in Epilithonimonas hominis

Class: Purine metabolism. Proteins placed by automatic annotation (unreviewed entries).

Sub-pathway: IMP from hypoxanthine
Step 1 of 1: hypoxanthine phosphoribosyltransferase (EC 2.4.2.8). Genes: SAMN05421793_10164 (A0A1H6HQF9)
  IMP + diphosphate = hypoxanthine + 5-phospho-alpha-D-ribose 1-diphosphate [RHEA:17973]
  GMP + diphosphate = guanine + 5-phospho-alpha-D-ribose 1-diphosphate [RHEA:25424]
